EMBL GEMs Albimonas donghaensis DSM 17890: Nitrogen metabolism
Organism: Albimonas donghaensis DSM 17890
7 reactions and 8 genes.
The model file names no subsystems; reactions are grouped by the subsystem or pathway that their identifiers have in BiGG, VMH, KEGG or MetaCyc, so a group may be only a fragment of its pathway.

reaction | equation | compartment | EC | gene rule | PMID
ALLTN: Allantoinase | Allantoin + H2O → Allantoate + H+ | cytosol | 3.5.2.5 | BLV24_RS01030 or WP_092680879.1 | -
GLMS_syn: L-glutamate ferredoxin oxidoreductase | 2-Oxoglutarate + L-Glutamine + 2 H+ + 2 Reduced ferredoxin → 2 L-Glutamate + 2 Oxidized ferredoxin | cytosol | 1.4.7.1 | gltB | -
GLYCL_2: GLYCL 2 | CO2 + 5,10-Methylenetetrahydrofolate + Nicotinamide adenine dinucleotide - reduced + Ammonium → Glycine + Nicotinamide adenine dinucleotide + 5,6,7,8-Tetrahydrofolate | cytosol | 2.1.2.10 | BLV24_RS05085 or WP_092685095.1 | -
NODOx: Nitric oxide dioxygenase | Nicotinamide adenine dinucleotide - reduced + 2 Nitric oxide + 2 O2 → H+ + Nicotinamide adenine dinucleotide + 2 Nitrate | cytosol | 1.14.12.17 | BLV24_RS01480 | -
NAR_syn: Ferredoxin-nitrate reductase | 2 H+ + Nitrate + 2 Reduced ferredoxin → H2O + Nitrite + 2 Oxidized ferredoxin | cytosol | 1.7.7.2 | BLV24_RS14940 | -
NODOy: Nitric oxide dioxygenase | Nicotinamide adenine dinucleotide phosphate - reduced + 2 Nitric oxide + 2 O2 → H+ + Nicotinamide adenine dinucleotide phosphate + 2 Nitrate | cytosol | 1.14.12.17 | BLV24_RS01480 | -
UGLYCH: Ureidoglycolate hydrolase | 2 H+ + H2O + (-)-Ureidoglycolate → CO2 + Glyoxylate + 2 Ammonium | cytosol | 3.5.3.19 | BLV24_RS09400 | -